A KEGG organism pathway
Organism: Pseudomonas savastanoi pv. phaseolicola 1448A (Prokaryotes > Bacteria > other Gammaproteobacteria > Pseudomonas)
Derived from the reference map by orthology, which does not show that the pathway is active here.

## Reaction sequence 1 (genes listed for only part of it)
(1) D-Glucose 1-phosphate => ADP-glucose. Reaction R00948. No gene is listed for this step.
(2) ADP-glucose => Amylose. ADP-glucose + Amylose <=> ADP + Amylose (R02421, EC 2.4.1.21). Catalysed by starch synthase: glgA (PSPPH_2248).
(3) Amylose <=> Starch (R02110, EC 2.4.1.18). Catalysed by 1,4-alpha-glucan branching enzyme: glgB (PSPPH_2648).
(4) Starch => Maltodextrin. Starch + n H2O <=> (n+1) Maltodextrin (R11261, EC 3.2.1.68). Catalysed by isoamylase: glgX (PSPPH_2243).
(5) Maltodextrin <=> 1-alpha-D-[(1->4)-alpha-D-Glucosyl](n-1)-alpha-D-glucopyranoside (R01824, EC 5.4.99.15). Catalysed by (1->4)-alpha-D-glucan 1-alpha-D-glucosylmutase: treY (PSPPH_2245).
(6) 1-alpha-D-[(1->4)-alpha-D-Glucosyl](n-1)-alpha-D-glucopyranoside => alpha,alpha-Trehalose. 1-alpha-D-[(1->4)-alpha-D-Glucosyl](n-1)-alpha-D-glucopyranoside + H2O <=> alpha,alpha-Trehalose + Maltodextrin (R11256, EC 3.2.1.141). Catalysed by maltooligosyltrehalose trehalohydrolase: treZ (PSPPH_2247).

## Reaction sequence 2
(1) Starch => D-Glucose 1-phosphate. Starch + Orthophosphate <=> Amylose + D-Glucose 1-phosphate (R02111, EC 2.4.1.1). Catalysed by glycogen phosphorylase: glgP (PSPPH_0356); 4-alpha-glucanotransferase: malQ (PSPPH_2246).
(2) D-Glucose 1-phosphate <=> D-Glucose 6-phosphate (R08639, EC 5.4.2.2). Catalysed by phosphoglucomutase: pgm (PSPPH_2317); phosphomannomutase / phosphoglucomutase: algC (PSPPH_0207).

## Further reactions
- D-Glucose 1-phosphate => UDP-glucose. UTP + D-Glucose 1-phosphate <=> Diphosphate + UDP-glucose (R00289, EC 2.7.7.9). Catalysed by UTP--glucose-1-phosphate uridylyltransferase: galU (PSPPH_2260).
- D-Glucose 1-phosphate => CDP-glucose. CTP + D-Glucose 1-phosphate <=> Diphosphate + CDP-glucose (R00956, EC 2.7.7.33). Catalysed by glucose-1-phosphate cytidylyltransferase: PSPPH_0961.
- D-Glucose => D-Glucose 6-phosphate. ATP + D-Glucose <=> ADP + D-Glucose 6-phosphate (R00299, EC 2.7.1.2). Catalysed by glucokinase: glk (PSPPH_1178).
- D-Glucose 6-phosphate <=> D-Fructose 6-phosphate (R00771, EC 5.3.1.9). Catalysed by glucose-6-phosphate isomerase: pgi (PSPPH_0852).
- alpha-Maltose 1-phosphate => Amylose. alpha-Maltose 1-phosphate + Amylose(n) <=> Orthophosphate + Amylose(n+2) (R09994, EC 2.4.99.16). Catalysed by starch synthase (maltosyl-transferring): PSPPH_2646.
- Cellobiose => D-Glucose. Cellobiose + H2O <=> 2 D-Glucose (R00306, EC 3.2.1.21). Catalysed by beta-glucosidase: PSPPH_0756, PSPPH_2205, bglX (PSPPH_4000).
- Cellodextrin => Cellobiose + D-Glucose. Cellodextrin + (n-2) H2O <=> (n-2) D-Glucose + Cellobiose (R02887, EC 3.2.1.21). Catalysed by beta-glucosidase: PSPPH_0756, PSPPH_2205, bglX.
- Starch <=> Dextrin + Maltose (R02112, EC 3.2.1.1). Catalysed by maltose alpha-D-glucosyltransferase / alpha-amylase: PSPPH_2647.
- Maltose <=> alpha,alpha-Trehalose (R01557, EC 5.4.99.16). Catalysed by maltose alpha-D-glucosyltransferase / alpha-amylase: PSPPH_2647.
- Maltose => D-Glucose + Amylose. Amylose + n D-Glucose <=> n Maltose (R05196, EC 2.4.1.25). Catalysed by 4-alpha-glucanotransferase: malQ.
- Maltodextrin => Maltose. Maltodextrin + H2O <=> Maltose (R11262, EC 3.2.1.1). Catalysed by maltose alpha-D-glucosyltransferase / alpha-amylase: PSPPH_2647.
- Sucrose => D-Glucose + D-Fructose. Sucrose + H2O <=> D-Fructose + D-Glucose (R00801, EC 3.2.1.26). Catalysed by beta-fructofuranosidase: scrB (PSPPH_5192).
- D-Fructose => D-Fructose 6-phosphate. ATP + D-Fructose <=> ADP + D-Fructose 6-phosphate (R00760, EC 2.7.1.4). Catalysed by fructokinase: mtlZ (PSPPH_2592).
- Sucrose 6-phosphate => D-Fructose + D-Glucose 6-phosphate. Sucrose 6-phosphate + H2O <=> D-Fructose + D-Glucose 6-phosphate (R03921, EC 3.2.1.26). Catalysed by beta-fructofuranosidase: scrB.
- Sucrose => Levan + D-Glucose. D-Glucose + Levan <=> Sucrose + Levan (R05140, EC 2.4.1.10). Catalysed by levansucrase: PSPPH_2074, PSPPH_4994, PSPPH_A0027.
- beta-D-Glucoside => D-Glucose. beta-D-Glucoside + H2O <=> D-Glucose + ROH (R03527, EC 3.2.1.21). Catalysed by beta-glucosidase: PSPPH_0756, PSPPH_2205, bglX.

Name of this pathway: Starch and sucrose metabolism - Pseudomonas savastanoi pv. phaseolicola 1448A
KEGG pathway psp00500
Class: Metabolism > Carbohydrate metabolism
